EMBL GEMs Pseudomonas lutea DSM 17257: Alanine and Aspartate Metabolism
Organism: Pseudomonas lutea DSM 17257
9 reactions and 16 genes.
The model file names no subsystems; reactions are grouped by the subsystem or pathway that their identifiers have in BiGG, VMH, KEGG or MetaCyc, so a group may be only a fragment of its pathway.

reaction | equation | compartment | EC | gene rule | PMID
ALAR: Alanine racemase | L-Alanine <=> D-Alanine | cytosol | 5.1.1.1 | WP_037016649.1 | -
DAAD: D-Amino acid dehydrogenase | D-Alanine + Flavin adenine dinucleotide oxidized + H2O => Flavin adenine dinucleotide reduced + Ammonium + Pyruvate | cytosol | 1.4.99.1 | WP_037012075.1 or WP_037016653.1 | -
ALATA_L: L-alanine transaminase | 2-Oxoglutarate + L-Alanine <=> L-Glutamate + Pyruvate | cytosol | 2.6.1.2 | WP_037011814.1 or WP_037012983.1 or WP_037018159.1 or WP_037019002.1 | -
ASPTA: Aspartate transaminase | 2-Oxoglutarate + L-Aspartate <=> L-Glutamate + Oxaloacetate | cytosol | 2.6.1.1 | WP_037009378.1 or WP_037010223.1 or WP_037011814.1 or WP_037012475.1 or WP_037013754.1 or WP_037018159.1 | -
ASADi: Aspartate semialdehyde dehydrogenase  irreversible | 4-Phospho-L-aspartate + H+ + Nicotinamide adenine dinucleotide phosphate - reduced => L-Aspartate 4-semialdehyde + Nicotinamide adenine dinucleotide phosphate + Phosphate | cytosol | 1.2.1.11 | WP_037009349.1 | -
ASNN: L-asparaginase | L-Asparagine + H2O => L-Aspartate + Ammonium | cytosol | 3.5.1.38 | WP_037016807.1 | -
ASNS1: Asparagine synthase (glutamine-hydrolysing) | L-Aspartate + ATP + L-Glutamine + H2O => AMP + L-Asparagine + L-Glutamate + H+ + Diphosphate | cytosol | 6.3.5.4 | WP_037013807.1 | -
ASPO1: L-aspartate oxidase | L-Aspartate + H2O + O2 => Hydrogen peroxide + Ammonium + Oxaloacetate | cytosol | 1.4.3.2 | WP_037014371.1 | -
ASPT: L-aspartase | L-Aspartate => Fumarate + Ammonium | cytosol | 4.3.1.1 | WP_037016802.1 | -

Genes: WP_037016649.1, WP_037011814.1, WP_037012983.1, WP_037018159.1, WP_037019002.1, WP_037009349.1, WP_037016807.1, WP_037013807.1, WP_037014371.1, WP_037016802.1, WP_037009378.1, WP_037010223.1, WP_037012475.1, WP_037013754.1, WP_037012075.1, WP_037016653.1